Organism: Papaver somniferum. Proteins placed by automatic annotation (unreviewed entries).

Sub-pathway: trans-cinnamate from L-phenylalanine
Step 1 of 1: phenylalanine ammonia-lyase (EC 4.3.1.24); phenylalanine/tyrosine ammonia-lyase (EC 4.3.1.25). Genes: C5167_031410 (A0A4Y7K470), C5167_033638 (A0A4Y7KEU1), C5167_001096 (A0A4Y7KVS2), C5167_001716 (A0A4Y7KZF6)
  L-phenylalanine = (E)-cinnamate + NH4(+) [RHEA:21384]

Not placed at a step:
Other members. Genes: C5167_000744 (A0A4Y7KWP9)

Pathway: trans-cinnamate biosynthesis (phenylpropanoid metabolism) in Papaver somniferum.
